Lysine metabolism in Pedobacter glucosidilyticus DSM 23534
Subsystem of EMBL GEMs Pedobacter glucosidilyticus DSM 23534, a genome-scale metabolic model of Pedobacter glucosidilyticus DSM 23534. It holds 16 reactions and 8 genes.
The model file names no subsystems; reactions are grouped by the subsystem or pathway that their identifiers have in BiGG, VMH, KEGG or MetaCyc, so a group may be only a fragment of its pathway.

reaction | equation | compartment | EC | gene rule | PMID
LYSMO: Lysine oxygenase | L-Lysine + O2 → CO2 + H+ + H2O + 5-Aminopentanamide | cytosol | 1.13.12.2 | - | -
APENTAMAH | H2O + 5-Aminopentanamide → 5-Aminopentanoate + Ammonia | cytosol | 3.5.1.30 | WP_026902449.1 | -
APTNAT: 5-aminopentanoate:2-oxoglutarate aminotransferase | 2-Oxoglutarate + 5-Aminopentanoate ⇌ L-Glutamate + 5-Oxopentanoate | cytosol | 2.6.1.48 | - | -
AATA: 2 aminoadipate transaminase | L-Glutamate + 2 Oxoadipate ⇌ 2-Oxoglutarate + L 2 Aminoadipate | cytosol | 2.6.1.39 | - | -
DLYSOXGAT: D Lysine2 oxoglutarate aminotransferase | 2-Oxoglutarate + D-Lysine ⇌ D-Glutamate + 6-Amino-2-oxohexanoate | cytosol | - | - | -
AOXHEXCYCL: PPD2CSPp spontaneous cyclization reaction | 6-Amino-2-oxohexanoate ⇌ H2O + Delta1-Piperideine-2-carboxylate | cytosol | - | - | -
1PPDCRc: L PipecolateNADP 2 oxidoreductase | H+ + Nicotinamide adenine dinucleotide phosphate - reduced + Delta1-Piperideine-2-carboxylate → Nicotinamide adenine dinucleotide phosphate + L-Pipecolate | cytosol | 1.5.1.21 | - | -
LPCOXc: L Pipecolateoxygen 1 6 oxidoreductase | O2 + L-Pipecolate → H+ + Hydrogen peroxide + 2,3,4,5-Tetrahydropyridine-2-carboxylate | cytosol | 1.5.3.7 | - | -
AADSACYCL: AAPSAS | H+ + H2O + 2,3,4,5-Tetrahydropyridine-2-carboxylate ⇌ L 2 Aminoadipate 6 semialdehyde | cytosol | 1.2.1.31, 1.4.1.18 | - | -
AASAD3: L-aminoadipate-semialdehyde dehydrogenase (NADH) | H2O + Nicotinamide adenine dinucleotide + L 2 Aminoadipate 6 semialdehyde → 2 H+ + Nicotinamide adenine dinucleotide - reduced + L 2 Aminoadipate | cytosol | 1.2.1.31 | WP_026902789.1 | -
OXPTNDH: Glutarate-semialdehyde:NAD+ oxidoreductase | H2O + Nicotinamide adenine dinucleotide + 5-Oxopentanoate → 2 H+ + Nicotinamide adenine dinucleotide - reduced + Glutarate | cytosol | 1.2.1.20 | WP_026903065.1 or WP_026903213.1 | -
GLCOAS: Glutaryl-CoA synthetase | ATP + Coenzyme A + Glutarate → ADP + Phosphate + Glutaryl-CoA | cytosol | 6.2.1.6 | WP_026904166.1 | -
GLUTCOADHc: Glutaryl-CoA dehydrogenase (citosol) | Flavin adenine dinucleotide oxidized + H+ + Glutaryl-CoA → Crotonoyl-CoA + CO2 + Flavin adenine dinucleotide reduced | cytosol | 1.3.99.7 | WP_026904778.1 | -
LYSRC: Lysine racemase | L-Lysine ⇌ D-Lysine | cytosol | 5.1.1.9 | - | -
OXOADLR: 2 Oxoadipatelipoamde 2 oxidoreductase decarboxylating and acceptor succinylating | H+ + 2 Oxoadipate + Lipoamide → CO2 + S-Glutaryldihydrolipoamide | cytosol | 1.2.4.2 | WP_026904115.1 | -
GLCOASYNT: Glutaryl CoAdihydrolipoamide S succinyltransferase | Coenzyme A + S-Glutaryldihydrolipoamide → Dihydrolipoamide + Glutaryl-CoA | cytosol | 2.3.1.61 | WP_026904114.1 | -

Genes: WP_026902789.1, WP_026902449.1, WP_026904166.1, WP_026904114.1, WP_026904778.1, WP_026904115.1, WP_026903065.1, WP_026903213.1